Organism: Terrihabitans soli IZ6, genome GCF_014191545.1 (Alphaproteobacteria); 21 of 21 orthologous groups of one pathway present.

- RpsA, Ribosomal protein S1 (COG0539): IZ6_RS14380 (WP_222875727.1, 582 aa)
- RpsB, Ribosomal protein S2 (COG0052): IZ6_RS07540 (WP_222877373.1, 334 aa)
- RpsC, Ribosomal protein S3 (COG0092): IZ6_RS09730 (WP_222874868.1, 237 aa)
- RpsD, Ribosomal protein S4 or related protein (COG0522): IZ6_RS11600 (WP_222875213.1, 205 aa)
- RpsE, Ribosomal protein S5 (COG0098): IZ6_RS09675 (WP_222874858.1, 209 aa)
- RpsF, Ribosomal protein S6 (COG0360): IZ6_RS07920 (WP_222877579.1, 140 aa)
- RpsG, Ribosomal protein S7 (COG0049): IZ6_RS09780 (WP_222874878.1, 156 aa)
- RpsH, Ribosomal protein S8 (COG0096): IZ6_RS09690 (WP_222877602.1, 130 aa)
- RpsI, Ribosomal protein S9 (COG0103): IZ6_RS08140 (WP_222874577.1, 158 aa)
- RpsJ, Ribosomal protein S10 (COG0051): IZ6_RS09765 (WP_222874875.1, 102 aa)
- RpsK, Ribosomal protein S11 (COG0100): IZ6_RS09645 (WP_222874852.1, 129 aa)
- RpsL, Ribosomal protein S12 (COG0048): IZ6_RS09785 (WP_222874879.1, 123 aa)
- RpsM, Ribosomal protein S13 (COG0099): IZ6_RS09650 (WP_222874853.1, 122 aa)
- RpsN, Ribosomal protein S14 (COG0199): IZ6_RS09695 (WP_222874861.1, 101 aa)
- RpsO, Ribosomal protein S15P/S13E (COG0184): IZ6_RS00055 (WP_225874072.1, 99 aa)
- RpsP, Ribosomal protein S16 (COG0228): IZ6_RS01015 (WP_222876177.1, 153 aa)
- RpsQ, Ribosomal protein S17 (COG0186): IZ6_RS09715 (WP_222874865.1, 96 aa)
- RpsR, Ribosomal protein S18 (COG0238): IZ6_RS07915 (WP_222877440.1, 82 aa)
- RpsS, Ribosomal protein S19 (COG0185): IZ6_RS09740 (WP_222874870.1, 99 aa)
- RpsT, Ribosomal protein S20 (COG0268): IZ6_RS15885 (WP_222875998.1, 88 aa)
- RpsU, Ribosomal protein S21 (COG0828): IZ6_RS02880 (WP_114958714.1, 76 aa)

Pathway or system: Ribosome 30S subunit.
